A KEGG organism pathway
Organism: Azospirillum doebereinerae (Prokaryotes > Bacteria > Alphaproteobacteria > Azospirillum)
The steps and any description are KEGG's general ones. This genome's genes are matched to them by orthology.

[Reactions]
* L-Glutamate => L-Glutamyl 5-phosphate. ATP + L-Glutamate <=> ADP + L-Glutamyl 5-phosphate (R00239, EC 2.7.2.11). Catalysed by glutamate 5-kinase: proB (ACIU1J_13410).
* L-Glutamyl 5-phosphate => L-Glutamate 5-semialdehyde. L-Glutamate 5-semialdehyde + Orthophosphate + NADP+ <=> L-Glutamyl 5-phosphate + NADPH + H+ (R03313, EC 1.2.1.41). Catalysed by glutamate-5-semialdehyde dehydrogenase: ACIU1J_13395.

Name of this pathway: Carbapenem biosynthesis - Azospirillum doebereinerae
KEGG pathway adj00332
Class: Metabolism > Biosynthesis of other secondary metabolites
